EMBL GEMs Roseivivax isoporae LMG 25204: Reactions with no subsystem
Organism: Roseivivax isoporae LMG 25204
18 reactions and 12 genes.

1. Alcohol dehydrogenase (propanol), EC 1.1.1.202
   NAD+ + 1-Propanol ⇌ H+ + NADH + Propanal  (cytosol)
   Genes: WP_043773121.1

2. Arsenate reductase (thioredoxin), EC 1.20.4.4
   Arsenate + Reduced thioredoxin → Arsenite + H2O + Oxidized thioredoxin  (cytosol)
   Genes: WP_043774259.1

3. 3 hydroxyacyl CoA dehydratase  3 hydroxydodecanoyl CoA
   (S)-3-Hydroxydodecanoyl-CoA ⇌ H2O + Trans Dodec 2 enoyl CoA  (cytosol)
   Genes: WP_043773205.1

4. Flavodoxin reductase (NADPH), EC 1.19.1.1, 1.19.1.
   H+ + NADPH + Flavodoxin (oxidized) - obsolete → NADP+ + Flavodoxin (reduced) - obsolete  (cytosol)
   Genes: WP_043767628.1 and WP_051491751.1

5. Glutaredoxin reductase, EC 1.8.4.2
   Glutaredoxin (oxidized) + 2 Reduced glutathione → Glutaredoxin (reduced) + Oxidized glutathione  (cytosol)
   Genes: WP_043766371.1

6. SCYSSL
   2 Reduced glutathione + S-Sulfo-L-cysteine ⇌ L-Cysteine + Oxidized glutathione + H+ + Sulfite  (cytosol)

7. Biomass reaction
   0.000215957 10-Formyltetrahydrofolate + 0.497466 L-Alanine + 0.000215957 S-Adenosyl-L-methionine + 0.286451 L-Arginine + 0.233442 L-Asparagine + 0.233442 L-Aspartate + 52.4155 ATP + 0.00504062 Calcium + 0.00504062 Chloride + 0.000557809 CoA + 9.68419e-05 Co2+ + 0.129292 CTP + 0.000686609 Cu2+ + 0.0886878 L-Cysteine + 0.0253397 DATP + 0.0261638 DCTP + 0.0261638 DGTP + 0.0253397 DTTP + 0.000215957 FAD + 0.00650293 Fe2+ + 0.00756142 Fe3+ + 0.254849 L-Glutamine + 0.254849 L-Glutamate + 0.59329 Glycine + 0.208303 GTP + 47.0666 H2O + 0.0917461 L-Histidine + 0.281354 L-Isoleucine + 0.189029 Potassium + 0.436303 L-Leucine + 0.332324 L-Lysine + 0.148832 L-Methionine + 0.00840103 Magnesium + 0.000215957 5,10-Methylenetetrahydrofolate + 0.000669178 Mn2+ + 9.68419e-05 Menaquinol 8 + 0.00177318 NAD+ + 0.000432883 NADP+ + 0.179414 L-Phenylalanine + 0.214074 L-Proline + 0.000215957 Pyridoxal 5'-phosphate + 0.000215957 Riboflavin + 0.208977 L-Serine + 0.004201 Sulfate + 0.000215957 5,6,7,8-Tetrahydrofolate + 0.000215957 Thiamine diphosphate + 0.245675 L-Threonine + 0.0550478 L-Tryptophan + 0.133541 L-Tyrosine + 0.0968419 Undecaprenyl-diphospho-N-acetylmuramoyl-(N-acetylglucosamine)-L-ala-D-glu-meso-2,6-diaminopimeloyl-D-ala-D-ala + 0.139553 UTP + 0.409798 L-Valine + 0.000330231 Zinc → 52.2462 ADP + 52.2462 H+ + 52.242 Phosphate + 0.749462 Diphosphate  (cytosol)

8. 3 hydroxyacyl CoA dehydrogenase  acetoacetyl CoA
   Acetoacetyl-CoA + H+ + NADH ⇌ NAD+ + S 3 Hydroxybutyryl CoA  (cytosol)
   Genes: WP_043765178.1

9. 3 hydroxyacyl CoA dehydratase  3 hydroxybutanoyl CoA
   S 3 Hydroxybutyryl CoA ⇌ Crotonoyl-CoA + H2O  (cytosol)
   Genes: WP_043773205.1

10. HOPNTAL3, EC 4.1.3.39
   4-Hydroxy-2-oxopentanoate → Acetaldehyde + Pyruvate  (cytosol)

11. 3-ketoacyl-CoA thiolase, EC 2.3.1.9
   3-Oxohexanoyl-CoA + CoA → Acetyl-CoA + Butanoyl-CoA  (cytosol)
   Genes: WP_043772889.1

12. Hydroxymethylglutaryl CoA synthase (ir), EC 2.3.3.10
   Acetoacetyl-CoA + Acetyl-CoA + H2O → CoA + H+ + Hydroxymethylglutaryl CoA  (cytosol)

13. Phosphoglycerate kinase
   3-Phospho-D-glyceroyl phosphate + ADP ⇌ 3-Phospho-D-glycerate + ATP  (cytosol)
   Genes: WP_043770621.1

14. Succinyldiaminopimelate transaminase, EC 2.6.1.17
   L-Glutamate + N-Succinyl-2-L-amino-6-oxoheptanedioate → 2-Oxoglutarate + N-Succinyl-LL-2,6-diaminoheptanedioate  (cytosol)
   Genes: WP_043774162.1

15. Xylose isomerase, EC 5.3.1.5
   D-Fructose → D-Glucose  (cytosol)
   Genes: WP_043768116.1

16. Cystathionine g lyase
   H2O + L Cystathionine → 2-Oxobutanoate + L-Cysteine + Ammonium  (cytosol)
   Genes: WP_043768830.1

17. Cystathionine b lyase
   H2O + L Cystathionine → L-Homocysteine + Ammonium + Pyruvate  (cytosol)
   Genes: WP_043768830.1

18. Cystathionine b synthase
   L-Homocysteine + L-Serine → H2O + L Cystathionine  (cytosol)